Protein translocation > peroxisome > importomer translocation system > cargo-receptor docking complex
Oropetium thomaeum, MapMan bin assignment (PLAZA 5.0)

Identifier: 23.4.1.2
Parent bin: Protein translocation > peroxisome > importomer translocation system
Child terms with annotated genes: Protein translocation > peroxisome > importomer translocation system > cargo-receptor docking complex > component Pex13 (2); Protein translocation > peroxisome > importomer translocation system > cargo-receptor docking complex > component Pex14 (3)

Protein translocation > peroxisome > importomer translocation system > cargo-receptor docking complex > component Pex13 (2):
Ot_Chr4_g07792, Ot_Chr7_g26964

Protein translocation > peroxisome > importomer translocation system > cargo-receptor docking complex > component Pex14 (3):
Ot_Chr3_g06879, Ot_Chr5_g03780, Ot_Chr5_g15206
